Polyunsaturated fatty acid biosynthesis in Prolemur simus

Class: Lipid metabolism. Proteins placed by automatic annotation (unreviewed entries).

Member: very-long-chain 3-oxoacyl-CoA synthase (EC 2.3.1.199). Genes: ELOVL3 (A0A8C9DKL6)
  a very-long-chain acyl-CoA + malonyl-CoA + H(+) = a very-long-chain 3-oxoacyl-CoA + CO2 + CoA [RHEA:32727]
Member: very-long-chain 3-oxoacyl-CoA synthase (EC 2.3.1.199). Genes: ELOVL5 (A0A8C8YI12)
  a very-long-chain acyl-CoA + malonyl-CoA + H(+) = a very-long-chain 3-oxoacyl-CoA + CO2 + CoA [RHEA:32727]
  (5Z,8Z,11Z,14Z)-eicosatetraenoyl-CoA + malonyl-CoA + H(+) = (7Z,10Z,13Z,16Z)-3-oxodocosatetraenoyl-CoA + CO2 + CoA [RHEA:36475]
  (9Z)-octadecenoyl-CoA + malonyl-CoA + H(+) = 3-oxo-(11Z)-eicosenoyl-CoA + CO2 + CoA [RHEA:36511]
  (9Z,12Z)-octadecadienoyl-CoA + malonyl-CoA + H(+) = (11Z,14Z)-3-oxoicosa-11,14-dienoyl-CoA + CO2 + CoA [RHEA:36503]
  (9Z,12Z,15Z)-octadecatrienoyl-CoA + malonyl-CoA + H(+) = (11Z,14Z,17Z)-3-oxoeicosatrienoyl-CoA + CO2 + CoA [RHEA:36523]
  (6Z,9Z,12Z)-octadecatrienoyl-CoA + malonyl-CoA + H(+) = 3-oxo-(8Z,11Z,14Z)-eicosatrienoyl-CoA + CO2 + CoA [RHEA:35379]
  (6Z,9Z,12Z,15Z)-octadecatetraenoyl-CoA + malonyl-CoA + H(+) = 3-oxo-(8Z,11Z,14Z,17Z)-eicosatetraenoyl-CoA + CO2 + CoA [RHEA:35391]
  (11Z)-octadecenoyl-CoA + malonyl-CoA + H(+) = 3-oxo-(13Z)-eicosenoyl-CoA + CO2 + CoA [RHEA:39679]
  (9Z)-hexadecenoyl-CoA + malonyl-CoA + H(+) = 3-oxo-(11Z)-octadecenoyl-CoA + CO2 + CoA [RHEA:39675]
Member: acyl-CoA (8-3)-desaturase (EC 1.14.19.44). Genes: FADS1 (A0A8C9ALN8)
  (8Z,11Z,14Z,17Z)-eicosatetraenoyl-CoA + 2 Fe(II)-[cytochrome b5] + O2 + 2 H(+) = (5Z,8Z,11Z,14Z,17Z)-eicosapentaenoyl-CoA + 2 Fe(III)-[cytochrome b5] + 2 H2O [RHEA:46420]
  (8Z,11Z,14Z)-eicosatrienoyl-CoA + 2 Fe(II)-[cytochrome b5] + O2 + 2 H(+) = (5Z,8Z,11Z,14Z)-eicosatetraenoyl-CoA + 2 Fe(III)-[cytochrome b5] + 2 H2O [RHEA:46424]
  (11E)-octadecenoyl-CoA + 2 Fe(II)-[cytochrome b5] + O2 + 2 H(+) = (5Z,11E)-octadecadienoyl-CoA + 2 Fe(III)-[cytochrome b5] + 2 H2O [RHEA:46060]
Member: acyl-CoA 6-desaturase (EC 1.14.19.3). Genes: FADS2 (A0A8C9AGB6)
  (9Z,12Z)-octadecadienoyl-CoA + 2 Fe(II)-[cytochrome b5] + O2 + 2 H(+) = (6Z,9Z,12Z)-octadecatrienoyl-CoA + 2 Fe(III)-[cytochrome b5] + 2 H2O [RHEA:47140]
  (9Z,12Z,15Z)-octadecatrienoyl-CoA + 2 Fe(II)-[cytochrome b5] + O2 + 2 H(+) = (6Z,9Z,12Z,15Z)-octadecatetraenoyl-CoA + 2 Fe(III)-[cytochrome b5] + 2 H2O [RHEA:47144]
  (11E)-octadecenoyl-CoA + 2 Fe(II)-[cytochrome b5] + O2 + 2 H(+) = (6Z,11E)-octadecadienoyl-CoA + 2 Fe(III)-[cytochrome b5] + 2 H2O [RHEA:46064]
  (9Z,12Z,15Z,18Z,21Z)-tetracosapentaenoyl-CoA + 2 Fe(II)-[cytochrome b5] + O2 + 2 H(+) = (6Z,9Z,12Z,15Z,18Z,21Z)-tetracosahexaenoyl-CoA + 2 Fe(III)-[cytochrome b5] + 2 H2O [RHEA:36999]
  (11Z,14Z)-eicosadienoyl-CoA + 2 Fe(II)-[cytochrome b5] + O2 + 2 H(+) = (8Z,11Z,14Z)-eicosatrienoyl-CoA + 2 Fe(III)-[cytochrome b5] + 2 H2O [RHEA:39567]
  (11Z,14Z,17Z)-eicosatrienoyl-CoA + 2 Fe(II)-[cytochrome b5] + O2 + 2 H(+) = (8Z,11Z,14Z,17Z)-eicosatetraenoyl-CoA + 2 Fe(III)-[cytochrome b5] + 2 H2O [RHEA:39571]
Other members. Genes: ENSPSMG00000003417.1 (A0A8C8YIB4), ENSPSMG00000006716.1 (A0A8C8YUQ4), FADS3 (A0A8C9ACM5)
